Pathway: Caffeine metabolism - Panthera pardus (leopard)
KEGG pathway ppad00232
Organism: Panthera pardus (leopard) (Eukaryotes > Animals > Mammals > Carnivora)
The steps and any description are KEGG's general ones. This genome's genes are matched to them by orthology.
Class: Metabolism > Biosynthesis of other secondary metabolites

Reactions
  Caffeine => 1,7-Dimethylxanthine. Caffeine + NADPH + Oxygen + H+ <=> 1,7-Dimethylxanthine + NADP+ + Formaldehyde + H2O (R07939, EC 1.14.14.1). Catalysed by cytochrome P450 family 1 subfamily A2: CYP1A2 (109262688).
  1-Methylxanthine => 1-Methyluric acid. 1-Methylxanthine + H2O + Oxygen <=> 1-Methyluric acid + Hydrogen peroxide (R07942, EC 1.17.3.2). Catalysed by xanthine dehydrogenase/oxidase: 109261405, XDH (109262396).
  1,3,7-Trimethyluric acid => 3,6,8-Trimethylallantoin. 1,3,7-Trimethyluric acid + Oxygen + 2 H2O <=> 3,6,8-Trimethylallantoin + CO2 + Hydrogen peroxide (R07981, EC 1.7.3.3). Catalysed by urate oxidase: 109246177.
  1,7-Dimethylxanthine <=> 5-Acetylamino-6-formylamino-3-methyluracil (R07940, EC 2.3.1.5). Catalysed by arylamine N-acetyltransferase: 109262233.
  1,7-Dimethylxanthine <=> 1-Methylxanthine (R07943, EC 1.14.14.1). Catalysed by cytochrome P450 family 1 subfamily A2: CYP1A2.
  1,7-Dimethylxanthine <=> 1,7-Dimethyluric acid (R07945, EC 1.14.14.1). Catalysed by cytochrome P450 family 1 subfamily A2: CYP1A2.
  1,7-Dimethylxanthine => 1,7-Dimethyluric acid. 1,7-Dimethylxanthine + Oxygen + H2O <=> 1,7-Dimethyluric acid + Hydrogen peroxide (R07977, EC 1.17.3.2). Catalysed by xanthine dehydrogenase/oxidase: 109261405, XDH.
  Theobromine => 3,7-Dimethyluric acid. Theobromine + H2O + Oxygen <=> 3,7-Dimethyluric acid + Hydrogen peroxide (R07978, EC 1.17.3.2). Catalysed by xanthine dehydrogenase/oxidase: 109261405, XDH.
  7-Methylxanthine => 7-Methyluric acid. 7-Methylxanthine + Oxygen + H2O <=> 7-Methyluric acid + Hydrogen peroxide (R07979, EC 1.17.3.2). Catalysed by xanthine dehydrogenase/oxidase: 109261405, XDH.
